One subsystem of Gut microbiome atlas model msp_1405, a genome-scale metabolic model of unclassified Lachnospiraceae (metagenomic species pangenome msp_1405): 12 reactions.
The model file names no subsystems; reactions are grouped by the subsystem or pathway that their identifiers have in BiGG, VMH, KEGG or MetaCyc, so a group may be only a fragment of its pathway.

1. L-2-Aminoadipate:2-oxoglutarate aminotransferase, EC 2.6.1.39
   2-Oxoglutarate + L-2-Aminoadipate ⇌ L-Glutamate + 2-Oxoadipate  (cytosol)

2. Acetyl-L,L-diaminopimelate aminotransferase, EC 2.6.1.-
   2-Oxoglutarate + N-acetyl-LL-2,6-diaminopimelate ⇌ L-Glutamate + L-2-Acetamido-6-oxopimelate  (cytosol)

3. N-Succinyl-L-2,6-diaminoheptanedioate:2-ocoglytarate, EC 2.6.1.17
   2-Oxoglutarate + N-Succinyl-L-2,6-diaminopimelate ⇌ L-Glutamate + N-Succinyl-L-2-amino-6-oxopimelate  (cytosol)

4. Acetyl-CoA:L-2,3,4,5-tetrahydrodipicolinate N2-acetyltransferase, EC 2.3.1.89
   H2O + Acetyl-CoA + tetrahydrodipicolinate ⇌ CoA + L-2-Acetamido-6-oxopimelate  (cytosol)

5. N6-Acetyl-LL-2,6-diaminoheptanedioate amidohydrolase, EC 3.5.1.47
   H2O + N-acetyl-LL-2,6-diaminopimelate → Acetate + LL-2,6-Diaminopimelate  (cytosol)

6. LL-2,6-Diaminoheptanedioate 2-epimerase, EC 5.1.1.7
   LL-2,6-Diaminopimelate ⇌ meso-2,6-Diaminopimelate  (cytosol)

7. meso-2,6-Diaminoheptanedioate carboxy-lyase, EC 4.1.1.20
   H+ + meso-2,6-Diaminopimelate → CO2 + L-Lysine  (cytosol)

8. meso-2,6-diaminoheptanedioate:NADP+ oxidoreductase (deaminating), EC 1.4.1.16
   H2O + NADP + meso-2,6-Diaminopimelate ⇌ NADPH + NH3 + H+ + L-2-Amino-6-oxopimelate  (cytosol)

9. UDP-N-acetylmuramoyl-L-alanyl-D-glutamate:meso-2,6-, EC 6.3.2.13
   ATP + meso-2,6-Diaminopimelate + UDP-N-acetylmuramoyl-L-alanyl-D-glutamate → ADP + Phosphate + H+ + UDP-N-acetylmuramoyl-L-alanyl-D-gamma-glutamyl-meso-2-6-diaminopimelate  (cytosol)

10. UDP-N-acetylmuramoyl-L-alanyl-D-glutamyl-meso-2,6-, EC 6.3.2.10, 6.3.2.15
   ATP + Ala-Ala + UDP-N-acetylmuramoyl-L-alanyl-D-gamma-glutamyl-meso-2-6-diaminopimelate → ADP + Phosphate + H+ + UDP-N-acetylmuramoyl-L-alanyl-D-glutamyl-6-carboxy-L-lysyl-D-alanyl- D-alanine  (cytosol)

11. 2,3,4,5-Tetrahydrodipicolinate:NAD+ oxidoreductase, EC 1.3.1.26
   NAD + tetrahydrodipicolinate ⇌ NADH + H+ + Dihydrodipicolinate  (cytosol)

12. 2,3,4,5-Tetrahydrodipicolinate:NADP+ oxidoreductase, EC 1.3.1.26
   NADP + tetrahydrodipicolinate ⇌ NADPH + H+ + Dihydrodipicolinate  (cytosol)

Subsystem: Lysine biosynthesis